GDP-mannose metabolism

Organism: Oryza nivara
Source: Plant Reactome R-ONI-1119628

Inferred computationally, by protein orthology, from the curated rice pathway; names of forms and residue numbers follow that pathway's proteins.

Parent pathway: Carbohydrate metabolism

Steps in order:

(1) Mannokinase
Inputs: Man + ATP
Outputs: Man6P + ADP
Compartment: cytosol
Enzyme or catalyst: Mannokinase, mannokinase activity (EC 2.7.1.7)
Where:
  Man = D-mannopyranose
  Man6P = D-mannopyranose 6-phosphate(2-)
  Mannokinase = any of ONIVA01G49450, ONIVA05G14840
Followed by: step 3, step 2
Leads on, in another pathway, to: mannose-6-phosphate->fructose-6-phosphate (in Mannose degradation)

(2) Conversion of F6P to M6P
Inputs: Fru(6)P
Outputs: Man6P
Compartment: cytosol
Enzyme or catalyst: mannose-6-phosphate isomerase, mannose-6-phosphate isomerase activity (EC 5.3.1.8)
Where:
  Fru(6)P = beta-D-fructofuranose 6-phosphate(2-)
  mannose-6-phosphate isomerase = any of ONIVA01G01980, ONIVA11G21870
Follows, from another pathway: Conversion of G6P to F6P (in Ascorbate biosynthesis)
Followed by: step 3

(3) Conversion of M6P to M1P
Inputs: Man6P
Outputs: alpha-D-mannose 1-phosphate
Compartment: cytosol
Enzyme or catalyst: ONIVA04G28900, phosphomannomutase activity (EC 5.4.2.8)
Leads on, in another pathway, to: Conversion of M1P to GDP-mannose (in Ascorbate biosynthesis)

Participating genes (5): ONIVA01G01980, ONIVA01G49450, ONIVA04G28900, ONIVA05G14840, ONIVA11G21870